D-glycero-D-manno-heptose 7-phosphate biosynthesis in Thermosulfurimonas dismutans

Class: Carbohydrate biosynthesis. Proteins placed by automatic annotation (unreviewed entries).

Sub-pathway: D-glycero-alpha-D-manno-heptose 7-phosphate and D-glycero-beta-D-manno-heptose 7-phosphate from sedoheptulose 7-phosphate
Step 1 of 1: D-sedoheptulose-7-phosphate isomerase (EC 5.3.1.28). Genes: gmhA (TDIS_1072, A0A179D478)
  2 D-sedoheptulose 7-phosphate = D-glycero-alpha-D-manno-heptose 7-phosphate + D-glycero-beta-D-manno-heptose 7-phosphate [RHEA:27489]
